A KEGG organism pathway
Organism: Raphanus sativus (radish) (Eukaryotes > Plants > Eudicots > Mustard family)
Projected from a reference pathway through KEGG orthologs, so not all of it need apply to this organism.

Reactions
  O-1-Alk-1-enyl-2-acyl-sn-glycero-3-phosphoethanolamine => 1-(1-Alkenyl)-sn-glycero-3-phosphoethanolamine. O-1-Alk-1-enyl-2-acyl-sn-glycero-3-phosphoethanolamine + H2O <=> 1-(1-Alkenyl)-sn-glycero-3-phosphoethanolamine + Carboxylate (R07379, EC 3.1.1.4). Catalysed by secretory phospholipase A2: 108857371; TAG lipase / steryl ester hydrolase / phospholipase A2 / LPA acyltransferase: 108817315, 108817991, 108818875, 108847525, 130506892.
  O-1-Alk-1-enyl-2-acyl-sn-glycero-3-phosphoethanolamine => 1-Alkenyl-2-acylglycerol. O-1-Alk-1-enyl-2-acyl-sn-glycero-3-phosphoethanolamine + H2O <=> 1-Alkenyl-2-acylglycerol + Ethanolamine phosphate (R07381, EC 3.1.4.3). Catalysed by phospholipase C: 108805872, 108812142, 108843000, 108849719, 108858009, 108863325, 130505897.
  O-1-Alk-1-enyl-2-acyl-sn-glycero-3-phosphoethanolamine <=> 1-Alkenyl-2-acylglycerol. O-1-Alk-1-enyl-2-acyl-sn-glycero-3-phosphoethanolamine + CMP <=> 1-Alkenyl-2-acylglycerol + CDP-ethanolamine (R07384, EC 2.7.8.1). Catalysed by ethanolaminephosphotransferase: 108805934, 108807389, 108809282, 108829227.
  O-1-Alk-1-enyl-2-acyl-sn-glycero-3-phosphoethanolamine => 2-Acyl-1-(1-alkenyl)-sn-glycero-3-phosphate. O-1-Alk-1-enyl-2-acyl-sn-glycero-3-phosphoethanolamine + H2O <=> 2-Acyl-1-(1-alkenyl)-sn-glycero-3-phosphate + Ethanolamine (R07385, EC 3.1.4.4). Catalysed by phospholipase D1/2: 108805689, 108806866, 108811918, 108811994, 108813454, 108821201, 108821853, 108829835, 108833828, 108836550, 108838802, 108839517, 108843401, 108844140, 108844964, 108846196, 108846210, 108848616, 108852996, 108854608, 108859208, 108861740, 108863012, 130498951; phospholipase D3/4: 108851737.
  1-Organyl-2-lyso-sn-glycero-3-phosphocholine => 2-Acetyl-1-alkyl-sn-glycero-3-phosphocholine. Acetyl-CoA + 1-Organyl-2-lyso-sn-glycero-3-phosphocholine <=> CoA + 2-Acetyl-1-alkyl-sn-glycero-3-phosphocholine (R03437, EC 2.3.1.67). Catalysed by lysophosphatidylcholine acyltransferase / lyso-PAF acetyltransferase: 108817452, 108828567, 108844541, 108846998, 108855410, 130503464; lysophospholipid acyltransferase: 108823434, 108851726, 130510572.
  1-Organyl-2-lyso-sn-glycero-3-phosphocholine => 1-Radyl-2-acyl-sn-glycero-3-phosphocholine. Acyl-CoA + 1-Organyl-2-lyso-sn-glycero-3-phosphocholine <=> CoA + 1-Radyl-2-acyl-sn-glycero-3-phosphocholine (R03438, EC 2.3.1.23). Catalysed by lysophosphatidylcholine acyltransferase / lyso-PAF acetyltransferase: 108817452, 108828567, 108844541, 108846998, 108855410, 130503464.
  1-Radyl-2-acyl-sn-glycero-3-phosphocholine => 1-Organyl-2-lyso-sn-glycero-3-phosphocholine. 1-Radyl-2-acyl-sn-glycero-3-phosphocholine + H2O <=> 1-Organyl-2-lyso-sn-glycero-3-phosphocholine + Carboxylate (R07387, EC 3.1.1.4). Catalysed by secretory phospholipase A2: 108857371; TAG lipase / steryl ester hydrolase / phospholipase A2 / LPA acyltransferase: 108817315, 108817991, 108818875, 108847525, 130506892.
  1-Alkyl-2-acylglycerol => 1-Alkyl-2-acylglycerophosphoethanolamine. CDP-ethanolamine + 1-Alkyl-2-acylglycerol <=> CMP + 1-Alkyl-2-acylglycerophosphoethanolamine (R06364, EC 2.7.8.1). Catalysed by ethanolaminephosphotransferase: 108805934, 108807389, 108809282, 108829227.

The pathway described above: Ether lipid metabolism - Raphanus sativus (radish)
KEGG pathway rsz00565
Class: Metabolism > Lipid metabolism
